5-methoxycarbonylmethyl-2-thiouridine-tRNA biosynthesis in Ailuropoda melanoleuca

Class: tRNA modification. Proteins placed by automatic annotation (unreviewed entries).

Member: tRNA carboxymethyluridine synthase (EC 2.3.1.311). Genes: ELP3 (G1KZT7)
  uridine(34) in tRNA + acetyl-CoA + S-adenosyl-L-methionine + H2O = 5-(carboxymethyl)uridine(34) in tRNA + 5'-deoxyadenosine + L-methionine + CoA + 2 H(+) [RHEA:61020]
Other members. Genes: ELP2 (D2HQD6), ELP4 (G1LK08), ELP6 (G1M2X7), URM1 (G1MAC0), ELP5 (G1MCU4), ELP1 (G1MEX0), CTU2 (G1MIK8)
